RNA biosynthesis > RNA polymerase II-dependent transcription > transcription co-activation > MEDIATOR complex > tail module
Populus trichocarpa, MapMan bin assignment (PLAZA 5.0)

Identifier: 15.3.4.4.3
Parent bin: RNA biosynthesis > RNA polymerase II-dependent transcription > transcription co-activation > MEDIATOR complex
Child terms with annotated genes: RNA biosynthesis > RNA polymerase II-dependent transcription > transcription co-activation > MEDIATOR complex > tail module > component MED2/MED29/MED32 (1); RNA biosynthesis > RNA polymerase II-dependent transcription > transcription co-activation > MEDIATOR complex > tail module > component MED3/MED27 (1); RNA biosynthesis > RNA polymerase II-dependent transcription > transcription co-activation > MEDIATOR complex > tail module > component MED5/MED24/MED33 (4); RNA biosynthesis > RNA polymerase II-dependent transcription > transcription co-activation > MEDIATOR complex > tail module > component MED14 (2); RNA biosynthesis > RNA polymerase II-dependent transcription > transcription co-activation > MEDIATOR complex > tail module > component MED15 (7); RNA biosynthesis > RNA polymerase II-dependent transcription > transcription co-activation > MEDIATOR complex > tail module > component MED16 (3); RNA biosynthesis > RNA polymerase II-dependent transcription > transcription co-activation > MEDIATOR complex > tail module > component MED23 (2)

RNA biosynthesis > RNA polymerase II-dependent transcription > transcription co-activation > MEDIATOR complex > tail module > component MED2/MED29/MED32 (1):
LOC7461207

RNA biosynthesis > RNA polymerase II-dependent transcription > transcription co-activation > MEDIATOR complex > tail module > component MED3/MED27 (1):
- LOC7488095 (mediator of RNA polymerase II transcription subunit 27)

RNA biosynthesis > RNA polymerase II-dependent transcription > transcription co-activation > MEDIATOR complex > tail module > component MED5/MED24/MED33 (4):
LOC7454243, LOC7457991, LOC7458250, LOC7472501

RNA biosynthesis > RNA polymerase II-dependent transcription > transcription co-activation > MEDIATOR complex > tail module > component MED14 (2):
LOC18098970, LOC7487671

RNA biosynthesis > RNA polymerase II-dependent transcription > transcription co-activation > MEDIATOR complex > tail module > component MED15 (7):
LOC18096675, LOC7495671, LOC7458896, LOC18096641, LOC18096651, LOC7455794, LOC7470541

RNA biosynthesis > RNA polymerase II-dependent transcription > transcription co-activation > MEDIATOR complex > tail module > component MED16 (3):
- LOC18102996 (mediator of RNA polymerase II transcription subunit 16)
- LOC7477418 (mediator of RNA polymerase II transcription subunit 16)
- LOC7490820 (mediator of RNA polymerase II transcription subunit 16)

RNA biosynthesis > RNA polymerase II-dependent transcription > transcription co-activation > MEDIATOR complex > tail module > component MED23 (2):
- Potri.010G108350
- LOC7482905 (mediator of RNA polymerase II transcription subunit 23)
